# Lipid metabolism > fatty acid biosynthesis > mitochondrial fatty acid synthase (mtFAS) system > ketoacyl-ACP synthase (mtKAS)

Organism: Capsicum annuum
Source: MapMan bin assignment (PLAZA 5.0)

Genes assigned to this bin (2):
- CAN.G741.31
- CAN.G784.5

Identifier: 5.1.5.5
Parent bin: Lipid metabolism > fatty acid biosynthesis > mitochondrial fatty acid synthase (mtFAS) system
